A KEGG organism pathway
Organism: Vreelandella sp. SM1641 (Prokaryotes > Bacteria > other Gammaproteobacteria > Vreelandella)
Projected from a reference pathway through KEGG orthologs, so not all of it need apply to this organism.

[Reactions]
L-Tyrosine => L-Tyrosyl-tRNA(Tyr). ATP + L-Tyrosine + tRNA(Tyr) <=> AMP + Diphosphate + L-Tyrosyl-tRNA(Tyr) (R02918, EC 6.1.1.1). Catalysed by tyrosyl-tRNA synthetase: tyrS (V8F66_01735).
L-Alanine => L-Alanyl-tRNA. ATP + L-Alanine + tRNA(Ala) <=> AMP + Diphosphate + L-Alanyl-tRNA (R03038, EC 6.1.1.7). Catalysed by alanyl-tRNA synthetase: alaS (V8F66_03635).
L-Arginine => L-Arginyl-tRNA(Arg). ATP + L-Arginine + tRNA(Arg) <=> AMP + Diphosphate + L-Arginyl-tRNA(Arg) (R03646, EC 6.1.1.19). Catalysed by arginyl-tRNA synthetase: argS (V8F66_16805).
L-Asparaginyl-tRNA(Asn) => L-Aspartyl-tRNA(Asn). L-Asparaginyl-tRNA(Asn) + L-Glutamate + Orthophosphate + ADP <=> L-Aspartyl-tRNA(Asn) + L-Glutamine + ATP + H2O (R04212, EC 6.3.5.6). Catalysed by aspartyl-tRNA(Asn)/glutamyl-tRNA(Gln) amidotransferase subunit A: V8F66_05945, gatA (V8F66_08175), V8F66_09420, V8F66_14715, V8F66_18960, V8F66_19795, V8F66_19850; aspartyl-tRNA(Asn)/glutamyl-tRNA(Gln) amidotransferase subunit B: gatB (V8F66_08170); aspartyl-tRNA(Asn)/glutamyl-tRNA(Gln) amidotransferase subunit C: gatC (V8F66_08180).
L-Cysteine => L-Cysteinyl-tRNA(Cys). ATP + L-Cysteine + tRNA(Cys) <=> AMP + Diphosphate + L-Cysteinyl-tRNA(Cys) (R03650, EC 6.1.1.16). Catalysed by cysteinyl-tRNA synthetase: cysS (V8F66_09155), cysS (V8F66_11355).
L-Glutamine => Glutaminyl-tRNA. ATP + L-Glutamine + tRNA(Gln) <=> AMP + Diphosphate + Glutaminyl-tRNA (R03652, EC 6.1.1.18). Catalysed by glutaminyl-tRNA synthetase: V8F66_11360.
Glutaminyl-tRNA => L-Glutamyl-tRNA(Gln). Glutaminyl-tRNA + L-Glutamate + Orthophosphate + ADP <=> L-Glutamyl-tRNA(Gln) + L-Glutamine + ATP + H2O (R03905, EC 6.3.5.7). Catalysed by aspartyl-tRNA(Asn)/glutamyl-tRNA(Gln) amidotransferase subunit A: V8F66_05945, gatA, V8F66_09420, V8F66_14715, V8F66_18960, V8F66_19795, V8F66_19850; aspartyl-tRNA(Asn)/glutamyl-tRNA(Gln) amidotransferase subunit B: gatB; aspartyl-tRNA(Asn)/glutamyl-tRNA(Gln) amidotransferase subunit C: gatC.
Glycine => Glycyl-tRNA(Gly). ATP + Glycine + tRNA(Gly) <=> AMP + Diphosphate + Glycyl-tRNA(Gly) (R03654, EC 6.1.1.14). Catalysed by glycyl-tRNA synthetase alpha chain: glyQ (V8F66_00035); glycyl-tRNA synthetase beta chain: glyS (V8F66_00030).
L-Histidine => L-Histidyl-tRNA(His). ATP + L-Histidine + tRNA(His) <=> AMP + Diphosphate + L-Histidyl-tRNA(His) (R03655, EC 6.1.1.21). Catalysed by histidyl-tRNA synthetase: hisS (V8F66_03050).
L-Isoleucine => L-Isoleucyl-tRNA(Ile). ATP + L-Isoleucine + tRNA(Ile) <=> AMP + Diphosphate + L-Isoleucyl-tRNA(Ile) (R03656, EC 6.1.1.5). Catalysed by isoleucyl-tRNA synthetase: ileS (V8F66_17600).
L-Leucine => L-Leucyl-tRNA. ATP + L-Leucine + tRNA(Leu) <=> AMP + Diphosphate + L-Leucyl-tRNA (R03657, EC 6.1.1.4). Catalysed by leucyl-tRNA synthetase: leuS (V8F66_12125).
L-Lysine => L-Lysyl-tRNA. ATP + L-Lysine + tRNA(Lys) <=> AMP + Diphosphate + L-Lysyl-tRNA (R03658, EC 6.1.1.6). Catalysed by lysyl-tRNA synthetase, class II: lysS (V8F66_02290).
L-Methionine => L-Methionyl-tRNA. ATP + L-Methionine + tRNA(Met) <=> AMP + Diphosphate + L-Methionyl-tRNA (R03659, EC 6.1.1.10). Catalysed by methionyl-tRNA synthetase: metG (V8F66_09995).
L-Methionyl-tRNA + 10-Formyltetrahydrofolate <=> Tetrahydrofolate + N-Formylmethionyl-tRNA (R03940, EC 2.1.2.9). Catalysed by methionyl-tRNA formyltransferase: fmt (V8F66_02985).
L-Phenylalanine => L-Phenylalanyl-tRNA(Phe). ATP + L-Phenylalanine + tRNA(Phe) <=> AMP + Diphosphate + L-Phenylalanyl-tRNA(Phe) (R03660, EC 6.1.1.20). Catalysed by phenylalanyl-tRNA synthetase alpha chain: pheS (V8F66_11435); phenylalanyl-tRNA synthetase beta chain: pheT (V8F66_11430).
L-Proline => L-Prolyl-tRNA(Pro). ATP + L-Proline + tRNA(Pro) <=> AMP + Diphosphate + L-Prolyl-tRNA(Pro) (R03661, EC 6.1.1.15). Catalysed by prolyl-tRNA synthetase: V8F66_09410.
L-Serine => L-Seryl-tRNA(Ser). ATP + L-Serine + tRNA(Ser) <=> AMP + Diphosphate + L-Seryl-tRNA(Ser) (R03662, EC 6.1.1.11). Catalysed by seryl-tRNA synthetase: serS (V8F66_07385).
L-Threonine => L-Threonyl-tRNA(Thr). ATP + L-Threonine + tRNA(Thr) <=> AMP + Diphosphate + L-Threonyl-tRNA(Thr) (R03663, EC 6.1.1.3). Catalysed by threonyl-tRNA synthetase: thrS (V8F66_09140), thrS (V8F66_11455).
L-Tryptophan => L-Tryptophanyl-tRNA(Trp). ATP + L-Tryptophan + tRNA(Trp) <=> AMP + Diphosphate + L-Tryptophanyl-tRNA(Trp) (R03664, EC 6.1.1.2). Catalysed by tryptophanyl-tRNA synthetase: V8F66_17555.
L-Valine => L-Valyl-tRNA(Val). ATP + L-Valine + tRNA(Val) <=> AMP + Diphosphate + L-Valyl-tRNA(Val) (R03665, EC 6.1.1.9). Catalysed by valyl-tRNA synthetase: V8F66_02655.
L-Aspartate => L-Aspartyl-tRNA(Asp). tRNA(Asp) + L-Aspartate + ATP <=> L-Aspartyl-tRNA(Asp) + Diphosphate + AMP (R05577, EC 6.1.1.12). Catalysed by aspartyl-tRNA synthetase: aspS (V8F66_10650).
L-Glutamate => L-Glutamyl-tRNA(Glu). tRNA(Glu) + L-Glutamate + ATP <=> L-Glutamyl-tRNA(Glu) + Diphosphate + AMP (R05578, EC 6.1.1.17). Catalysed by glutamyl-tRNA synthetase: gltX (V8F66_05830).
L-Serine => L-Seryl-tRNA(Sec). ATP + L-Serine + tRNA(Sec) <=> AMP + Diphosphate + L-Seryl-tRNA(Sec) (R08218, EC 6.1.1.11). Catalysed by seryl-tRNA synthetase: serS.

[Other genes on the map]
V8F66_05835: tRNA-Ala [K14218]
V8F66_07575: tRNA-Ala [K14218]
V8F66_11570: tRNA-Ala [K14218]
V8F66_13155: tRNA-Ala [K14218]
V8F66_17440: tRNA-Ala [K14218]
V8F66_03655: tRNA-Arg [K14219]
V8F66_03660: tRNA-Arg [K14219]
V8F66_07065: tRNA-Arg [K14219]
V8F66_10550: tRNA-Arg [K14219]
V8F66_19885: tRNA-Arg [K14219]
V8F66_14480: tRNA-Asn [K14220]
V8F66_14485: tRNA-Asn [K14220]
V8F66_14490: tRNA-Asn [K14220]
V8F66_16500: tRNA-Asp [K14221]
V8F66_16510: tRNA-Asp [K14221]
V8F66_16515: tRNA-Asp [K14221]
V8F66_07550: tRNA-Cys [K14222]
V8F66_14435: tRNA-Gln [K14223]
V8F66_17225: tRNA-Gln [K14223]
V8F66_05840: tRNA-Glu [K14224]
V8F66_06290: tRNA-Glu [K14224]
V8F66_06300: tRNA-Glu [K14224]
V8F66_06310: tRNA-Glu [K14224]
V8F66_00665: tRNA-Gly [K14225]
V8F66_06295: tRNA-Gly [K14225]
V8F66_06305: tRNA-Gly [K14225]
V8F66_06315: tRNA-Gly [K14225]
V8F66_07555: tRNA-Gly [K14225]
V8F66_10555: tRNA-His [K14226]
V8F66_10560: tRNA-His [K14226]
V8F66_11575: tRNA-Ile [K14227]
V8F66_13160: tRNA-Ile [K14227]
V8F66_17445: tRNA-Ile [K14227]
V8F66_01545: tRNA-Leu [K14228]
V8F66_03135: tRNA-Leu [K14228]
V8F66_07545: tRNA-Leu [K14228]
V8F66_09825: tRNA-Leu [K14228]
V8F66_13730: tRNA-Leu [K14228]
V8F66_13735: tRNA-Leu [K14228]
V8F66_13740: tRNA-Leu [K14228]
V8F66_16740: tRNA-Lys [K14229]
V8F66_16745: tRNA-Lys [K14229]
V8F66_01550: tRNA-Met [K14230]
V8F66_02150: tRNA-Met [K14230]
V8F66_09520: tRNA-Met [K14230]
V8F66_14460: tRNA-Met [K14230]
V8F66_15510: tRNA-Ile [K14230]
V8F66_17230: tRNA-Phe [K14231]
V8F66_10110: tRNA-Pro [K14232]
V8F66_10545: tRNA-Pro [K14232]
V8F66_03650: tRNA-Ser [K14233]
V8F66_06350: tRNA-Ser [K14233]
V8F66_11090: tRNA-Ser [K14233]
V8F66_00670: tRNA-Thr [K14234]
V8F66_17220: tRNA-Thr [K14234]
V8F66_00675: tRNA-Trp [K14235]
V8F66_11840: tRNA-Val [K14237]
V8F66_11845: tRNA-Val [K14237]
V8F66_16505: tRNA-Val [K14237]
V8F66_16520: tRNA-Val [K14237]

This pathway is Aminoacyl-tRNA biosynthesis - Vreelandella sp. SM1641.
KEGG pathway vrs00970
Class: Genetic Information Processing > Translation
